Tyrosine Biosynthesis (SMP0290529, PW294142)

Organism: Bacteroides finegoldii DSM 17565
Category: Metabolite Pathway / Metabolic
Propagated by homology from SMP0000826

Description:
Tyrosine is one of the amino acid used in protein synthesis. The tyrosine biosynthesis pathways is connected with the chorismate biosynthesis pathway. Chorismate biosynthesis produce the chorismate, which can further be converted to prephenate by T-protein. Combined with cofactor, NAD, prephenate has been further converted to 4-Hydroxyphenylpyruvic acid by T-protein with generated NADH and carbon dioxide. Tyrosine aminotransferase catalyzes 4-Hydroxyphenylpyruvic acid to tyrosine, and also converts glutamic acid to oxoglutaric acid. Tyrosine will be further catalyzed into various molecules such as 2-iminoacetate, p-Cresol, 5'Deoxyadenosine and L-Methionine; or it will be exported from cell via the lysine exporter.

Genes in the diagram:
BACFIN_05415

Compounds and other labels in the diagram:
2-iminoacetate; 4-Hydroxyphenylpyruvic acid; 5'-Deoxyadenosine; Carbon dioxide; Chorismate; Hydrogen Ion; L-Glutamic acid; L-Methionine; L-Tyrosine; NAD; NADH; NADP; NADPH; O-Phosphotyrosine; Oxoglutaric acid; p-Cresol; Phosphate; Prephenate; Protein; S-Adenosylmethionine; Thiazole; Water